UDP-alpha-D-xylose biosynthesis in Mycolicibacterium doricum

Class: Nucleotide-sugar biosynthesis. Proteins placed by automatic annotation (unreviewed entries).

Other members. Genes: AWC01_09255 (A0A1X1TC01)
